External stimuli response > symbiont > symbiosis signalling pathway > infection-specific kinase (RINRK)
Capsicum annuum, MapMan bin assignment (PLAZA 5.0)

Identifier: 26.10.1.11
Parent bin: External stimuli response > symbiont > symbiosis signalling pathway

Genes assigned to this bin (2):
- CAN.G742.35
- CAN.G781.38
